RNA biosynthesis > RNA polymerase II-dependent transcription > RNA polymerase-II phosphorylation/dephosphorylation
Glycine max, MapMan bin assignment (MapMan store resource 533)

Identifier: 15.3.2
Parent bin: RNA biosynthesis > RNA polymerase II-dependent transcription
Child terms with annotated genes: RNA biosynthesis > RNA polymerase II-dependent transcription > RNA polymerase-II phosphorylation/dephosphorylation > CTDK-I protein kinase complex (8); RNA biosynthesis > RNA polymerase II-dependent transcription > RNA polymerase-II phosphorylation/dephosphorylation > group-I phosphatase (6); RNA biosynthesis > RNA polymerase II-dependent transcription > RNA polymerase-II phosphorylation/dephosphorylation > group-II phosphatase (2); RNA biosynthesis > RNA polymerase II-dependent transcription > RNA polymerase-II phosphorylation/dephosphorylation > group-III phosphatase (6)

RNA biosynthesis > RNA polymerase II-dependent transcription > RNA polymerase-II phosphorylation/dephosphorylation > CTDK-I protein kinase complex (8):
LOC100780279 LOC100780860 LOC100791516 LOC100793565 LOC100795971 LOC100802312 LOC100803349 LOC100808446

RNA biosynthesis > RNA polymerase II-dependent transcription > RNA polymerase-II phosphorylation/dephosphorylation > group-I phosphatase (6):
- LOC100777842 (RNA polymerase II C-terminal domain phosphatase-like 2)
- LOC100811605 (RNA polymerase II C-terminal domain phosphatase-like 2)
- LOC100819722 (RNA polymerase II C-terminal domain phosphatase-like 1)
- LOC100789209 (RNA polymerase II C-terminal domain phosphatase-like 1)
- LOC100816525 (RNA polymerase II C-terminal domain phosphatase-like 1)
- LOC100814542 (RNA polymerase II C-terminal domain phosphatase-like 1)

RNA biosynthesis > RNA polymerase II-dependent transcription > RNA polymerase-II phosphorylation/dephosphorylation > group-II phosphatase (2):
- LOC100785033 (RNA polymerase II C-terminal domain phosphatase-like 4)
- LOC100800381 (RNA polymerase II C-terminal domain phosphatase-like 4)

RNA biosynthesis > RNA polymerase II-dependent transcription > RNA polymerase-II phosphorylation/dephosphorylation > group-III phosphatase (6):
LOC100804307, LOC100798665, LOC100810756, LOC100813300, LOC100799803, LOC100786602
